Organism: Acer truncatum
Source: MapMan bin assignment (PLAZA 5.0)

Genes assigned to this bin (2):
- Atru.chr10.2400
- Atru.chr5.270

MapMan bin: Vesicle trafficking > post-Golgi trafficking > target membrane fusion > membrane fusion complexes > Qb-type SNARE components > GOS-group component
Identifier: 22.3.5.1.2.3
Parent bin: Vesicle trafficking > post-Golgi trafficking > target membrane fusion > membrane fusion complexes > Qb-type SNARE components
